# Steroid degradation - Streptomyces dangxiongensis
KEGG pathway sdd00984
Organism: Streptomyces dangxiongensis (Prokaryotes > Bacteria > Actinomycetota > Streptomyces)
Genes are placed on KEGG's reference pathway by orthology. The organism may not use every step.
Class: Metabolism > Xenobiotics biodegradation and metabolism

## Reactions
(2E)-3-[(3aS,4S,5R,7aS)-5-Hydroxy-7a-methyl-1-oxooctahydro-1H-inden-4-yl]prop-2-enoyl-CoA => 3-[(3aS,4S,5R,7aS)-5-Hydroxy-7a-methyl-1-oxooctahydro-1H-inden-4-yl]-3-hydroxypropanoyl-CoA. (2E)-3-[(3aS,4S,5R,7aS)-5-Hydroxy-7a-methyl-1-oxooctahydro-1H-inden-4-yl]prop-2-enoyl-CoA + H2O <=> 3-[(3aS,4S,5R,7aS)-5-Hydroxy-7a-methyl-1-oxooctahydro-1H-inden-4-yl]-3-hydroxypropanoyl-CoA (R13477, EC 4.2.1.-). Catalysed by enoyl-CoA hydratase: D9753_13690, D9753_28320.
3-[(3aS,4S,5R,7aS)-5-Hydroxy-7a-methyl-1-oxooctahydro-1H-inden-4-yl]-3-oxopropanoyl-CoA => Acetyl-CoA + (3aS,4S,5R,7aS)-5-Hydroxy-7a-methyl-1-oxooctahydro-1H-indene-4-carboxyl-CoA. 3-[(3aS,4S,5R,7aS)-5-Hydroxy-7a-methyl-1-oxooctahydro-1H-inden-4-yl]-3-oxopropanoyl-CoA + CoA <=> (3aS,4S,5R,7aS)-5-Hydroxy-7a-methyl-1-oxooctahydro-1H-indene-4-carboxyl-CoA + Acetyl-CoA (R13479, EC 2.3.1.16). Catalysed by acetyl-CoA acyltransferase: D9753_07845, D9753_30360.
9-Carboxy-6-methyl-3,7-dioxononanoyl-CoA => Acetyl-CoA + 7-Carboxy-4-methyl-5-oxoheptanoyl-CoA. 9-Carboxy-6-methyl-3,7-dioxononanoyl-CoA + CoA <=> 7-Carboxy-4-methyl-5-oxoheptanoyl-CoA + Acetyl-CoA (R13483, EC 2.3.1.16). Catalysed by acetyl-CoA acyltransferase: D9753_07845, D9753_30360.
(25R)-3-Oxocholest-4-en-26-oyl-CoA <=> (25S)-3-Oxocholest-4-en-26-oyl-CoA (R13462, EC 5.1.99.4). Catalysed by alpha-methylacyl-CoA racemase: D9753_05255.
3,24-Dioxocholest-4-en-26-oyl-CoA => Propanoyl-CoA + 3-Oxochol-4-en-24-oyl-CoA. 3,24-Dioxocholest-4-en-26-oyl-CoA + CoA <=> 3-Oxochol-4-en-24-oyl-CoA + Propanoyl-CoA (R13467, EC 2.3.1.16). Catalysed by acetyl-CoA acyltransferase: D9753_07845, D9753_30360.
3-Oxochol-4,22-dien-24-oyl-CoA => (22S)-Hydroxy-3-oxochol-4-en-24-oyl-CoA. 3-Oxochol-4,22-dien-24-oyl-CoA + H2O <=> (22S)-Hydroxy-3-oxochol-4-en-24-oyl-CoA (R13469). Catalysed by 3-oxochol-4,22-dien-24-oyl-CoA hydratase (S-form): D9753_25020.
3,22-Dioxochol-4-en-24-oyl-CoA => Acetyl-CoA + 3-Oxopregnene-20-carboxyl-CoA. 3,22-Dioxochol-4-en-24-oyl-CoA + CoA <=> 3-Oxopregnene-20-carboxyl-CoA + Acetyl-CoA (R13471, EC 2.3.1.16). Catalysed by acetyl-CoA acyltransferase: D9753_07845, D9753_30360.
